Pathway: Ubiquinone and other terpenoid-quinone biosynthesis - Halomonas aestuarii
KEGG pathway hsi00130
Organism: Halomonas aestuarii (Prokaryotes > Bacteria > other Gammaproteobacteria > Halomonas)
Projected from a reference pathway through KEGG orthologs, so not all of it need apply to this organism.
Class: Metabolism > Metabolism of cofactors and vitamins

[Ubiquinone biosynthesis, prokaryotes, chorismate (+ polyprenyl-PP) => ubiquinol (module M00117, complete in this genome)]
1) Chorismate <=> 4-Hydroxybenzoate. 4-Hydroxybenzoate + Pyruvate <=> Chorismate (R01302, EC 4.1.3.40). Catalysed by chorismate lyase: BOX17_07655.
2) 4-Hydroxybenzoate + all-trans-Polyprenyl diphosphate => 4-Hydroxy-3-polyprenylbenzoate. all-trans-Polyprenyl diphosphate + 4-Hydroxybenzoate <=> 4-Hydroxy-3-polyprenylbenzoate + Diphosphate (R05000, EC 2.5.1.39). Catalysed by 4-hydroxybenzoate polyprenyltransferase: BOX17_07660.
3) 4-Hydroxy-3-polyprenylbenzoate => 2-Polyprenylphenol. 2-Polyprenylphenol + CO2 <=> 4-Hydroxy-3-polyprenylbenzoate (R04985, EC 4.1.1.98). Catalysed by 4-hydroxy-3-polyprenylbenzoate decarboxylase: BOX17_10040; flavin prenyltransferase: BOX17_13810.
4) 2-Polyprenylphenol => 2-Polyprenyl-6-hydroxyphenol. 2-Polyprenylphenol + NADPH + H+ + Oxygen <=> 2-Polyprenyl-6-hydroxyphenol + NADP+ + H2O (R08768, EC 1.14.13.240). Catalysed by 2-polyprenylphenol 6-hydroxylase: BOX17_08070.
5) 2-Polyprenyl-6-hydroxyphenol => 2-Polyprenyl-6-methoxyphenol. 2-Polyprenyl-6-hydroxyphenol + S-Adenosyl-L-methionine <=> 2-Polyprenyl-6-methoxyphenol + S-Adenosyl-L-homocysteine (R08769, EC 2.1.1.222). Catalysed by 2-polyprenyl-6-hydroxyphenyl methylase / 3-demethylubiquinone-9 3-methyltransferase: BOX17_15615.
6) 2-Polyprenyl-6-methoxyphenol => 2-Methoxy-6-all-trans-polyprenyl-1,4-benzoquinol. 2-Polyprenyl-6-methoxyphenol + Oxygen <=> 2-Methoxy-6-all-trans-polyprenyl-1,4-benzoquinol + H2O (R12658, EC 1.14.13.-). Catalysed by 2-octaprenyl-6-methoxyphenol hydroxylase: BOX17_08065.
7) 2-Methoxy-6-all-trans-polyprenyl-1,4-benzoquinol => 5-Methoxy-2-methyl-3-(all-trans-polyprenyl)benzene-1,4-diol. S-Adenosyl-L-methionine + 2-Methoxy-6-all-trans-polyprenyl-1,4-benzoquinol <=> S-Adenosyl-L-homocysteine + 5-Methoxy-2-methyl-3-(all-trans-polyprenyl)benzene-1,4-diol (R09737, EC 2.1.1.201). Catalysed by demethylmenaquinone methyltransferase / 2-methoxy-6-polyprenyl-1,4-benzoquinol methylase: BOX17_10110.
8) 5-Methoxy-2-methyl-3-(all-trans-polyprenyl)benzene-1,4-diol => 3-Demethylubiquinol. 5-Methoxy-2-methyl-3-(all-trans-polyprenyl)benzene-1,4-diol + Reduced acceptor + Oxygen <=> 3-Demethylubiquinol + Acceptor + H2O (R12067, EC 1.14.99.60). Catalysed by 3-demethoxyubiquinol 3-hydroxylase: BOX17_11385.
9) 3-Demethylubiquinol => Ubiquinol. S-Adenosyl-L-methionine + 3-Demethylubiquinol <=> S-Adenosyl-L-homocysteine + Ubiquinol (R12657, EC 2.1.1.64). Catalysed by 2-polyprenyl-6-hydroxyphenyl methylase / 3-demethylubiquinone-9 3-methyltransferase: BOX17_15615.

[Further reactions]
* 1,4-Dihydroxy-2-naphthoate + all-trans-Polyprenyl diphosphate => Demethylmenaquinol. all-trans-Polyprenyl diphosphate + 1,4-Dihydroxy-2-naphthoate <=> Demethylmenaquinol + Diphosphate + CO2 (R10757, EC 2.5.1.74). Catalysed by 1,4-dihydroxy-2-naphthoate polyprenyltransferase: BOX17_11840.
* Demethylmenaquinol => Menaquinol. Demethylmenaquinol + S-Adenosyl-L-methionine <=> Menaquinol + S-Adenosyl-L-homocysteine (R09736, EC 2.1.1.163). Catalysed by demethylmenaquinone methyltransferase / 2-methoxy-6-polyprenyl-1,4-benzoquinol methylase: BOX17_10110.
* Phylloquinone => Phylloquinol. Phylloquinone + NADH + H+ <=> Phylloquinol + NAD+ (R03816, EC 1.6.5.2). Catalysed by NAD(P)H dehydrogenase (quinone): BOX17_00800; NAD(P)H dehydrogenase (quinone): BOX17_00780, BOX17_15390.
* Links 2-Polyprenyl-3-methyl-6-methoxy-1,4-benzoquinone and 2-Polyprenyl-3-methyl-5-hydroxy-6-methoxy-1,4-benzoquinone. 2-Polyprenyl-3-methyl-6-methoxy-1,4-benzoquinone + Reduced acceptor + Oxygen <=> 2-Polyprenyl-3-methyl-5-hydroxy-6-methoxy-1,4-benzoquinone + Acceptor + H2O (R08775, EC 1.14.13.-). Catalysed by 3-demethoxyubiquinol 3-hydroxylase: BOX17_11385.
* Menaquinone => Menaquinol. Menaquinone + H+ + NADH <=> Menaquinol + NAD+ (R02964, EC 1.6.5.2). Catalysed by NAD(P)H dehydrogenase (quinone): BOX17_00800; NAD(P)H dehydrogenase (quinone): BOX17_00780, BOX17_15390.
* 2-Polyprenyl-6-methoxyphenol + Oxygen <=> 2-Polyprenyl-6-methoxy-1,4-benzoquinone + H2O (R08773, EC 1.14.13.-). Catalysed by 2-octaprenyl-6-methoxyphenol hydroxylase: BOX17_08065.
* 2-Polyprenyl-6-methoxy-1,4-benzoquinone + S-Adenosyl-L-methionine <=> 2-Polyprenyl-3-methyl-6-methoxy-1,4-benzoquinone + S-Adenosyl-L-homocysteine (R08774). Catalysed by demethylmenaquinone methyltransferase / 2-methoxy-6-polyprenyl-1,4-benzoquinol methylase: BOX17_10110.

[Modules complete in this genome]
* Ubiquinone biosynthesis, prokaryotes, chorismate (+ polyprenyl-PP) => ubiquinol (M00117)
* Ubiquinone biosynthesis, O2-independent, prokaryotes, chorismate (+ polyprenyl-PP) => ubiquinol (M00989)
